Organism: Bos taurus

Ligands in cell-cell communication lists:
1. HP (Haptoglobin): listed by ConnectomeDB2025; inferred from the human pair; PMID 7706301
2. PTPRC: listed by ConnectomeDB2025; inferred from the human pair; PMID 12115612
3. ST6GAL1: listed by ConnectomeDB2025; inferred from the human pair; PMID 1717156

Receptor: CD22